Galactose metabolism in Ceraceosorus guamensis

Class: Carbohydrate metabolism. Proteins placed by automatic annotation (unreviewed entries).

Member: UDP-glucose--hexose-1-phosphate uridylyltransferase (EC 2.7.7.12). Genes: IE81DRAFT_321766 (A0A316W310)
  alpha-D-galactose 1-phosphate + UDP-alpha-D-glucose = alpha-D-glucose 1-phosphate + UDP-alpha-D-galactose [RHEA:13989]
Member: UDP-glucose 4-epimerase (EC 5.1.3.2). Genes: IE81DRAFT_324385 (A0A316VV71)
  UDP-alpha-D-glucose = UDP-alpha-D-galactose [RHEA:22168]
